Fatty acid synthesis in Catonella morbi ATCC 51271
Subsystem of AGORA2 Catonella morbi ATCC 51271, a genome-scale metabolic model of Catonella morbi ATCC 51271, version 2.01. It holds 97 reactions and 10 genes.

- ATP + Coenzyme A + tetradecanoate (n-C14:0) => AMP + Diphosphate + Tetradecanoyl-CoA (n-C14:0CoA) in the cytosol. Fatty-Acid- Coenzyme A Ligase (Tetradecanoate) (EC 6.2.1.3), encoded by GCWU000282_RS04580 or GCWU000282_RS05375 or GCWU000282_RS02935.
- ATP + Coenzyme A + Hexadecanoate (n-C16:0) => AMP + Palmitoyl-CoA (n-C16:0CoA) + Diphosphate in the cytosol. C160 Fatty Acid Activation (EC 6.2.1.3), encoded by GCWU000282_RS04580 or GCWU000282_RS02935 or GCWU000282_RS05375.
- ATP + Coenzyme A + Hexadecenoate (n-C16:1) <=> AMP + Hexadecenoyl-CoA (n-C16:1CoA) + Diphosphate in the cytosol. Fatty-Acid- Coenzyme A Ligase (Hexadecenoate), encoded by GCWU000282_RS05375 or GCWU000282_RS02935 or GCWU000282_RS04580.
- ATP + Coenzyme A + octadecanoate (n-C18:0) => AMP + Diphosphate + Stearoyl-CoA (n-C18:0CoA) in the cytosol. C180 Fatty Acid Activation (EC 6.2.1.3), encoded by GCWU000282_RS05375 or GCWU000282_RS02935 or GCWU000282_RS04580.
- ATP + Coenzyme A + octadecenoate (n-C18:1) => AMP + Octadecenoyl-CoA (n-C18:1CoA) + Diphosphate in the cytosol. C181 Fatty Acid Activation (EC 6.2.1.3), encoded by GCWU000282_RS04580 or GCWU000282_RS02935 or GCWU000282_RS05375.
- ATP + Coenzyme A + Fatty acid (Anteiso-C15:0) <=> fa4coa,Anteiso-C15:0 CoA Anteisopentadecanoyl-CoA + AMP + Diphosphate in the cytosol. fatty-acid--CoA ligase (ANTEISO15) (EC 6.2.1.3), encoded by GCWU000282_RS02935 or GCWU000282_RS05375 or GCWU000282_RS04580.
- ATP + Coenzyme A + Fatty acid (Anteiso-C17:0) <=> fa12coa,Anteiso-C17:0 CoA Anteisoheptadecanoyl-CoA + AMP + Diphosphate in the cytosol. fatty-acid--CoA ligase (ANTEISO17) (EC 6.2.1.3), encoded by GCWU000282_RS04580 or GCWU000282_RS05375 or GCWU000282_RS02935.
- ATP + Coenzyme A + Fatty acid (Iso-C14:0) <=> AMP + fa1coa,Iso-C14:0 CoA Isotetradecanoyl-CoA + Diphosphate in the cytosol. fatty-acid--CoA ligase (ISO14) (EC 6.2.1.3), encoded by GCWU000282_RS04580 or GCWU000282_RS02935 or GCWU000282_RS05375.
- ATP + Coenzyme A + Fatty acid (Iso-C15:0) <=> AMP + fa3coa,Iso-C15:0 CoA Isopentadecanoyl-CoA + Diphosphate in the cytosol. fatty-acid--CoA ligase (ISO15) (EC 6.2.1.3), encoded by GCWU000282_RS04580 or GCWU000282_RS05375 or GCWU000282_RS02935.
- ATP + Coenzyme A + Fatty acid (iso-C16:0) <=> AMP + fa6coa,Iso-C16:0 CoA Isohexadecanoyl-CoA + Diphosphate in the cytosol. fatty-acid--CoA ligase (ISO16) (EC 6.2.1.3), encoded by GCWU000282_RS02935 or GCWU000282_RS05375 or GCWU000282_RS04580.
- ATP + Coenzyme A + Fatty acid (Iso-C17:0) <=> AMP + fa11coa, Iso-C17:0 CoA Isoheptadecanoyl-CoA + Diphosphate in the cytosol. fatty-acid--CoA ligase (ISO17) (EC 6.2.1.3), encoded by GCWU000282_RS04580 or GCWU000282_RS05375 or GCWU000282_RS02935.
- Acetoacetyl-CoA + proton + Nicotinamide adenine dinucleotide - reduced <=> (S)-3-hydroxybutanoyl-CoA(4-) + Nicotinamide adenine dinucleotide in the cytosol. 3-hydroxyacyl-CoA dehydrogenase (acetoacetyl-CoA) (EC 1.1.1.35), encoded by GCWU000282_RS06860 and unknown gene.
- 3-Oxohexanoyl-CoA + proton + Nicotinamide adenine dinucleotide - reduced <=> (S)-3-Hydroxyhexanoyl-CoA + Nicotinamide adenine dinucleotide in the cytosol. 3-hydroxyacyl-CoA dehydrogenase (3-oxohexanoyl-CoA) (EC 1.1.1.35), encoded by GCWU000282_RS06860 and unknown gene.
- 3-Oxooctanoyl-CoA + proton + Nicotinamide adenine dinucleotide - reduced <=> (S)-3-Hydroxyoctanoyl-CoA + Nicotinamide adenine dinucleotide in the cytosol. 3-hydroxyacyl-CoA dehydrogenase (3-oxooctanoyl-CoA) (EC 1.1.1.35), encoded by GCWU000282_RS06860 and unknown gene.
- 3-Oxodecanoyl-CoA + proton + Nicotinamide adenine dinucleotide - reduced <=> (S)-3-Hydroxydecanoyl-CoA + Nicotinamide adenine dinucleotide in the cytosol. 3-hydroxyacyl-CoA dehydrogenase (3-oxodecanoyl-CoA) (EC 1.1.1.35), encoded by unknown gene and GCWU000282_RS06860.
- 3-Oxododecanoyl-CoA + proton + Nicotinamide adenine dinucleotide - reduced <=> (S)-3-Hydroxydodecanoyl-CoA + Nicotinamide adenine dinucleotide in the cytosol. 3-hydroxyacyl-CoA dehydrogenase (3-oxododecanoyl-CoA) (EC 1.1.1.35), encoded by GCWU000282_RS06860 and unknown gene.
- 3-Oxotetradecanoyl-CoA + proton + Nicotinamide adenine dinucleotide - reduced <=> (S)-3-Hydroxytetradecanoyl-CoA + Nicotinamide adenine dinucleotide in the cytosol. 3-hydroxyacyl-CoA dehydrogenase (3-oxotetradecanoyl-CoA) (EC 1.1.1.35), encoded by GCWU000282_RS06860 and unknown gene.
- 3-oxopalmitoyl-CoA(4-) + proton + Nicotinamide adenine dinucleotide - reduced <=> (S)-3-Hydroxyhexadecanoyl-CoA + Nicotinamide adenine dinucleotide in the cytosol. 3-hydroxyacyl-CoA dehydrogenase (3-oxohexadecanoyl-CoA) (EC 1.1.1.35), encoded by GCWU000282_RS06860 and unknown gene.
- (2S,3S)-3-hydroxy-2-methylbutanoyl-CoA(4-) + Nicotinamide adenine dinucleotide <=> 2-methylacetoacetyl-CoA(4-) + proton + Nicotinamide adenine dinucleotide - reduced in the cytosol. 3-hydroxyacyl-CoA dehydrogenase (2-Methylacetoacetyl-CoA) (EC 1.1.1.35), encoded by GCWU000282_RS06860 and unknown gene.
- (3S)-3-Hydroxyadipyl-CoA + Nicotinamide adenine dinucleotide => proton + Nicotinamide adenine dinucleotide - reduced + 3-Oxoadipyl-CoA in the cytosol. 3-hydroxyadipyl-CoA dehydrogenase (NADH) (EC 1.1.1.35), encoded by GCWU000282_RS06860 and unknown gene.
- 10-methyl-3-hydroxy-dodecanoyl-ACP => 10-methyl-trans-dodec-2-enoyl-ACP + Water in the cytosol. 10-methyl-3-hydroxy-dodecanoyl-ACP hydro-lyase (EC 4.2.1.59), no gene assigned.
- 10-methyl-trans-dodec-2-enoyl-ACP + proton + Nicotinamide adenine dinucleotide phosphate - reduced => 10-methyl-dodecanoyl-ACP + Nicotinamide adenine dinucleotide phosphate in the cytosol. 10mtddec2eACP[c][e]:nad[c]P+ oxidoreductase (A-specific) (EC 1.3.1.10), no gene assigned.
- 10-methyl-dodecanoyl-ACP + proton + Malonyl-[acyl-carrier protein] => 12-methyl-3-oxo-tetra-decanoyl-ACP + acyl carrier protein + Carbon dioxide in the cytosol. 10-methyl-dodecanoyl-ACPmalonyl-[acyl-carrier-protein] C-acyltransferase (decarboxylating) (EC 2.3.1.41), encoded by GCWU000282_RS13325 and GCWU000282_RS13305.
- 12-methyl-3-oxo-tetra-decanoyl-ACP + proton + Nicotinamide adenine dinucleotide phosphate - reduced <=> 12-methyl-3-hydroxy-tetra-decanoyl-ACP + Nicotinamide adenine dinucleotide phosphate in the cytosol. 12-methyl-3-oxo-tetra-decanoyl-ACPNADP+ oxidoreductase (EC 1.1.1.100), encoded by GCWU000282_RS12445 or GCWU000282_RS05005 or GCWU000282_RS13310 or GCWU000282_RS04570.
- 12-methyl-3-hydroxy-tetra-decanoyl-ACP => 12-methyl-trans-tetra-dec-2-enoyl-ACP + Water in the cytosol. 12-methyl-3-hydroxy-tetra-decanoyl-ACP hydro-lyase (EC 4.2.1.59), no gene assigned.
- 12-methyl-trans-tetra-dec-2-enoyl-ACP + proton + Nicotinamide adenine dinucleotide - reduced => 12-methyl-tetra-decanoyl-ACP + Nicotinamide adenine dinucleotide in the cytosol. 12-methyl-trans-tetra-dec-2-enoyl-ACPNAD+ oxidoreductase (A-specific) (EC 1.3.1.9), no gene assigned.
- 12-methyl-tetra-decanoyl-ACP + proton + Malonyl-[acyl-carrier protein] => 14-methyl-3-oxo-hexa-decanoyl-ACP + acyl carrier protein + Carbon dioxide in the cytosol. 12-methyl-tetra-decanoyl-ACPmalonyl-[acyl-carrier-protein] C-acyltransferase (decarboxylating) (EC 2.3.1.41), encoded by GCWU000282_RS13325 and GCWU000282_RS13305.
- 14-methyl-3-oxo-hexa-decanoyl-ACP + proton + Nicotinamide adenine dinucleotide phosphate - reduced <=> 14-methyl-3-hydroxy-hexa-decanoyl-ACP + Nicotinamide adenine dinucleotide phosphate in the cytosol. 14-methyl-3-oxo-hexa-decanoyl-ACPNADP+ oxidoreductase (EC 1.1.1.100), encoded by GCWU000282_RS05005 or GCWU000282_RS13310 or GCWU000282_RS04570 or GCWU000282_RS12445.
- 14-methyl-3-hydroxy-hexa-decanoyl-ACP => 14-methyl-trans-hexa-dec-2-enoyl-ACP + Water in the cytosol. 14-methyl-3-hydroxy-hexa-decanoyl-ACP hydro-lyase (EC 4.2.1.59), no gene assigned.
- 14-methyl-trans-hexa-dec-2-enoyl-ACP + proton + Nicotinamide adenine dinucleotide phosphate - reduced => 14-methyl-hexa-decanoyl-ACP + Nicotinamide adenine dinucleotide phosphate in the cytosol. 14mtpalm2eACP[c][e]:nad[c]P+ oxidoreductase (A-specific) (EC 1.3.1.10), no gene assigned.
- acyl carrier protein + Carbon dioxide + Water + Myristoyl-ACP (n-C14:0ACP) + 2 Nicotinamide adenine dinucleotide phosphate => Dodecanoyl-ACP (n-C12:0ACP) + 3 proton + Malonyl-[acyl-carrier protein] + 2 Nicotinamide adenine dinucleotide phosphate - reduced in the cytosol. Fatty-acyl-ACP synthase (n-C14:0ACP), reversed, no gene assigned.
- Dodecanoyl-ACP (n-C12:0ACP) + proton + Malonyl-[acyl-carrier protein] => 3-Oxotetradecanoyl-[acyl-carrier protein] + acyl carrier protein + Carbon dioxide in the cytosol. 3-oxoacyl-[acyl-carrier-protein] synthase (n-C14:0) (EC 2.3.1.41), encoded by GCWU000282_RS13325 and GCWU000282_RS13305.
- 3-Oxotetradecanoyl-[acyl-carrier protein] + proton + Nicotinamide adenine dinucleotide phosphate - reduced <=> (R)-3-Hydroxytetradecanoyl-[acyl-carrier protein] + Nicotinamide adenine dinucleotide phosphate in the cytosol. 3-oxoacyl-[acyl-carrier-protein] reductase (n-C14:0) (EC 1.1.1.100), encoded by GCWU000282_RS13310 or GCWU000282_RS05005 or GCWU000282_RS04570 or GCWU000282_RS12445.
- proton + Malonyl-[acyl-carrier protein] + Octanoyl-ACP (n-C8:0ACP) => 3-Oxodecanoyl-[acyl-carrier protein] + acyl carrier protein + Carbon dioxide in the cytosol. 3-oxoacyl-[acyl-carrier-protein] synthase (n-C10:0) (EC 2.3.1.41), encoded by GCWU000282_RS13325 and GCWU000282_RS13305.
- 3-Oxodecanoyl-[acyl-carrier protein] + proton + Nicotinamide adenine dinucleotide phosphate - reduced <=> (R)-3-Hydroxydecanoyl-[acyl-carrier protein] + Nicotinamide adenine dinucleotide phosphate in the cytosol. 3-oxoacyl-[acyl-carrier-protein] reductase (n-C10:0) (EC 1.1.1.100), encoded by GCWU000282_RS12445 or GCWU000282_RS04570 or GCWU000282_RS13310 or GCWU000282_RS05005.
- 10-methyl-undecanoyl-ACP + proton + Malonyl-[acyl-carrier protein] => 12-methyl-3-oxo-tridecanoyl-ACP + acyl carrier protein + Carbon dioxide in the cytosol. 10-methyl-undecanoyl-ACPmalonyl-[acyl-carrier-protein] C-acyltransferase (decarboxylating) (EC 2.3.1.41), encoded by GCWU000282_RS13325 and GCWU000282_RS13305.
- 12-methyl-3-oxo-tridecanoyl-ACP + proton + Nicotinamide adenine dinucleotide phosphate - reduced <=> 12-methyl-3-hydroxy-tridecanoyl-ACP + Nicotinamide adenine dinucleotide phosphate in the cytosol. 12-methyl-3-oxo-tridecanoyl-ACPNADP+ oxidoreductase (EC 1.1.1.100), encoded by GCWU000282_RS12445 or GCWU000282_RS04570 or GCWU000282_RS13310 or GCWU000282_RS05005.
- 11-methyl-dodecanoyl-ACP + proton + Malonyl-[acyl-carrier protein] => 13-methyl-3-oxo-tetra-decanoyl-ACP + acyl carrier protein + Carbon dioxide in the cytosol. 11-methyl-dodecanoyl-ACPmalonyl-[acyl-carrier-protein] C-acyltransferase (decarboxylating) (EC 2.3.1.41), encoded by GCWU000282_RS13305 and GCWU000282_RS13325.
- 13-methyl-3-oxo-tetra-decanoyl-ACP + proton + Nicotinamide adenine dinucleotide phosphate - reduced <=> 13-methyl-3-hydroxy-tetra-decanoyl-ACP + Nicotinamide adenine dinucleotide phosphate in the cytosol. 13-methyl-3-oxo-tetra-decanoyl-ACPNADP+ oxidoreductase (EC 1.1.1.100), encoded by GCWU000282_RS12445 or GCWU000282_RS05005 or GCWU000282_RS13310 or GCWU000282_RS04570.
- 13-methyl-3-hydroxy-tetra-decanoyl-ACP => 13-methyl-trans-tetra-dec-2-enoyl-ACP + Water in the cytosol. 13-methyl-3-hydroxy-tetra-decanoyl-ACP hydro-lyase (EC 4.2.1.59), no gene assigned.
- 13-methyl-trans-tetra-dec-2-enoyl-ACP + proton + Nicotinamide adenine dinucleotide - reduced => 13-methyl-tetra-decanoyl-ACP + Nicotinamide adenine dinucleotide in the cytosol. 13-methyl-trans-tetra-dec-2-enoyl-ACPNAD+ oxidoreductase (A-specific) (EC 1.3.1.9), no gene assigned.
- 13-methyl-tetra-decanoyl-ACP + proton + Malonyl-[acyl-carrier protein] => 15-methyl-3-oxo-hexa-decanoyl-ACP + acyl carrier protein + Carbon dioxide in the cytosol. 13-methyl-tetra-decanoyl-ACPmalonyl-[acyl-carrier-protein] C-acyltransferase (decarboxylating) (EC 2.3.1.41), encoded by GCWU000282_RS13305 and GCWU000282_RS13325.
- 15-methyl-3-oxo-hexa-decanoyl-ACP + proton + Nicotinamide adenine dinucleotide phosphate - reduced <=> 15-methyl-3-hydroxy-hexa-decanoyl-ACP + Nicotinamide adenine dinucleotide phosphate in the cytosol. 15-methyl-3-oxo-hexa-decanoyl-ACPNADP+ oxidoreductase (EC 1.1.1.100), encoded by GCWU000282_RS12445 or GCWU000282_RS05005 or GCWU000282_RS13310 or GCWU000282_RS04570.
- 15-methyl-3-hydroxy-hexa-decanoyl-ACP => 15-methyl-trans-hexa-dec-2-enoyl-ACP + Water in the cytosol. 15-methyl-3-hydroxy-hexa-decanoyl-ACP hydro-lyase (EC 4.2.1.59), no gene assigned.
- 15-methyl-trans-hexa-dec-2-enoyl-ACP + proton + Nicotinamide adenine dinucleotide phosphate - reduced => 15-methyl-hexa-decanoyl-ACP + Nicotinamide adenine dinucleotide phosphate in the cytosol. 15mtpalm2eACP[c][e]:nad[c]P+ oxidoreductase (A-specific) (EC 1.3.1.10), no gene assigned.
- Decanoyl-ACP (n-C10:0ACP) + proton + Malonyl-[acyl-carrier protein] => 3-Oxododecanoyl-[acyl-carrier protein] + acyl carrier protein + Carbon dioxide in the cytosol. 3-oxoacyl-[acyl-carrier-protein] synthase (n-C12:0) (EC 2.3.1.41), encoded by GCWU000282_RS13305 and GCWU000282_RS13325.
- 3-Oxododecanoyl-[acyl-carrier protein] + proton + Nicotinamide adenine dinucleotide phosphate - reduced <=> (R)-3-Hydroxydodecanoyl-[acyl-carrier protein] + Nicotinamide adenine dinucleotide phosphate in the cytosol. 3-oxoacyl-[acyl-carrier-protein] reductase (n-C12:0) (EC 1.1.1.100), encoded by GCWU000282_RS05005 or GCWU000282_RS13310 or GCWU000282_RS04570 or GCWU000282_RS12445.
- 12-methyl-tridecanoyl-ACP + proton + Malonyl-[acyl-carrier protein] => 14-methyl-3-oxo-pentadecanoyl-ACP + acyl carrier protein + Carbon dioxide in the cytosol. 12-methyl-tridecanoyl-ACPmalonyl-[acyl-carrier-protein] C-acyltransferase (decarboxylating) (EC 2.3.1.41), encoded by GCWU000282_RS13305 and GCWU000282_RS13325.
- 14-methyl-3-oxo-pentadecanoyl-ACP + proton + Nicotinamide adenine dinucleotide phosphate - reduced <=> 14-methyl-3-hydroxy-pentadecanoyl-ACP + Nicotinamide adenine dinucleotide phosphate in the cytosol. 14-methyl-3-oxo-pentadecanoyl-ACPNADP+ oxidoreductase (EC 1.1.1.100), encoded by GCWU000282_RS13310 or GCWU000282_RS04570 or GCWU000282_RS05005 or GCWU000282_RS12445.
- proton + Malonyl-[acyl-carrier protein] + Myristoyl-ACP (n-C14:0ACP) => 3-Oxohexadecanoyl-[acyl-carrier protein] + acyl carrier protein + Carbon dioxide in the cytosol. 3-oxoacyl-[acyl-carrier-protein] synthase (n-C16:0) (EC 2.3.1.41), encoded by GCWU000282_RS13325 and GCWU000282_RS13305.
- 3-Oxohexadecanoyl-[acyl-carrier protein] + proton + Nicotinamide adenine dinucleotide phosphate - reduced <=> R-3-hydroxypalmitoyl-[acyl-carrier protein] + Nicotinamide adenine dinucleotide phosphate in the cytosol. 3-oxoacyl-[acyl-carrier-protein] reductase (n-C16:0) (EC 1.1.1.100), encoded by GCWU000282_RS12445 or GCWU000282_RS05005 or GCWU000282_RS13310 or GCWU000282_RS04570.
- proton + Malonyl-[acyl-carrier protein] + Palmitoyl-ACP (n-C16:0ACP) => 3-Oxooctadecanoyl-[acyl-carrier protein] + acyl carrier protein + Carbon dioxide in the cytosol. 3-oxoacyl-[acyl-carrier-protein] synthase (n-C18:0) (EC 2.3.1.41), encoded by GCWU000282_RS13305 and GCWU000282_RS13325.
- 3-Oxooctadecanoyl-[acyl-carrier protein] + proton + Nicotinamide adenine dinucleotide phosphate - reduced <=> (R)-3-Hydroxyoctadecanoyl-[acyl-carrier protein] + Nicotinamide adenine dinucleotide phosphate in the cytosol. 3-oxoacyl-[acyl-carrier-protein] reductase (n-C18:0) (EC 1.1.1.100), encoded by GCWU000282_RS12445 or GCWU000282_RS04570 or GCWU000282_RS13310 or GCWU000282_RS05005.
- 2-methylpropionyl-ACP,isobutyryl-ACP + proton + Malonyl-[acyl-carrier protein] => 4-methyl-3-oxo-pentanoyl-ACP + acyl carrier protein + Carbon dioxide in the cytosol. 2-methylpropionyl-ACPmalonyl-[acyl-carrier-protein] C-acyltransferase (decarboxylating) (EC 2.3.1.41), encoded by GCWU000282_RS13325 and GCWU000282_RS13305.
- 4-methyl-3-oxo-pentanoyl-ACP + proton + Nicotinamide adenine dinucleotide phosphate - reduced <=> 4-methyl-3-hydroxy-pentanoyl-ACP + Nicotinamide adenine dinucleotide phosphate in the cytosol. 4-methyl-3-oxo-pentanoyl-ACPNADP+ oxidoreductase (EC 1.1.1.100), encoded by GCWU000282_RS13310 or GCWU000282_RS05005 or GCWU000282_RS04570 or GCWU000282_RS12445.
- 3-methylbutanoyl-ACP,isovaleryl-ACP + proton + Malonyl-[acyl-carrier protein] => 5-methyl-3-oxo-hexanoyl-ACP + acyl carrier protein + Carbon dioxide in the cytosol. 3-methylbutanoyl-ACPmalonyl-[acyl-carrier-protein] C-acyltransferase (decarboxylating) (EC 2.3.1.41), encoded by GCWU000282_RS13325 and GCWU000282_RS13305.
- 5-methyl-3-oxo-hexanoyl-ACP + proton + Nicotinamide adenine dinucleotide phosphate - reduced <=> 5-methyl-3-hydroxy-hexanoyl-ACP + Nicotinamide adenine dinucleotide phosphate in the cytosol. 5-methyl-3-oxo-hexanoyl-ACPNADP+ oxidoreductase (EC 1.1.1.100), encoded by GCWU000282_RS12445 or GCWU000282_RS13310 or GCWU000282_RS04570 or GCWU000282_RS05005.
- 5-methyl-3-hydroxy-hexanoyl-ACP => 5-methyl-trans-hex-2-enoyl-ACP + Water in the cytosol. 5-methyl-3-hydroxy-hexanoyl-ACP hydro-lyase (EC 4.2.1.59), no gene assigned.
- 5-methyl-trans-hex-2-enoyl-ACP + proton + Nicotinamide adenine dinucleotide phosphate - reduced => 5-methyl-hexanoyl-ACP + Nicotinamide adenine dinucleotide phosphate in the cytosol. 5mthex2eACP[c][e]:nad[c]P+ oxidoreductase (A-specific) (EC 1.3.1.10), no gene assigned.
- 5-methyl-hexanoyl-ACP + proton + Malonyl-[acyl-carrier protein] => 7-methyl-3-oxo-octanoyl-ACP + acyl carrier protein + Carbon dioxide in the cytosol. 5-methyl-hexanoyl-ACPmalonyl-[acyl-carrier-protein] C-acyltransferase (decarboxylating) (EC 2.3.1.41), encoded by GCWU000282_RS13305 and GCWU000282_RS13325.
- 7-methyl-3-oxo-octanoyl-ACP + proton + Nicotinamide adenine dinucleotide phosphate - reduced <=> 7-methyl-3-hydroxy-octanoyl-ACP + Nicotinamide adenine dinucleotide phosphate in the cytosol. 7-methyl-3-oxo-octanoyl-ACPNADP+ oxidoreductase (EC 1.1.1.100), encoded by GCWU000282_RS12445 or GCWU000282_RS13310 or GCWU000282_RS05005 or GCWU000282_RS04570.
- 7-methyl-3-hydroxy-octanoyl-ACP => 7-methyl-trans-oct-2-enoyl-ACP + Water in the cytosol. 7-methyl-3-hydroxy-octanoyl-ACP hydro-lyase (EC 4.2.1.59), no gene assigned.
- 7-methyl-trans-oct-2-enoyl-ACP + proton + Nicotinamide adenine dinucleotide phosphate - reduced => 7-methyl-octanoyl-ACP + Nicotinamide adenine dinucleotide phosphate in the cytosol. 7mtoct2eACP[c][e]:nad[c]P+ oxidoreductase (A-specific) (EC 1.3.1.10), no gene assigned.
- 7-methyl-octanoyl-ACP + proton + Malonyl-[acyl-carrier protein] => 9-methyl-3-oxo-decanoyl-ACP + acyl carrier protein + Carbon dioxide in the cytosol. 7-methyl-octanoyl-ACPmalonyl-[acyl-carrier-protein] C-acyltransferase (decarboxylating) (EC 2.3.1.41), encoded by GCWU000282_RS13305 and GCWU000282_RS13325.
- 9-methyl-3-oxo-decanoyl-ACP + proton + Nicotinamide adenine dinucleotide phosphate - reduced <=> 9-methyl-3-hydroxy-decanoyl-ACP + Nicotinamide adenine dinucleotide phosphate in the cytosol. 9-methyl-3-oxo-decanoyl-ACPNADP+ oxidoreductase (EC 1.1.1.100), encoded by GCWU000282_RS13310 or GCWU000282_RS04570 or GCWU000282_RS05005 or GCWU000282_RS12445.
- 9-methyl-3-hydroxy-decanoyl-ACP => 9-methyl-trans-dec-2-enoyl-ACP + Water in the cytosol. 9-methyl-3-hydroxy-decanoyl-ACP hydro-lyase (EC 4.2.1.59), no gene assigned.
- 9-methyl-trans-dec-2-enoyl-ACP + proton + Nicotinamide adenine dinucleotide - reduced => 9-methyl-decanoyl-ACP + Nicotinamide adenine dinucleotide in the cytosol. 9-methyl-trans-dec-2-enoyl-ACPNAD+ oxidoreductase (A-specific) (EC 1.3.1.9), no gene assigned.
- 9-methyl-decanoyl-ACP + proton + Malonyl-[acyl-carrier protein] => 11-methyl-3-oxo-dodecanoyl-ACP + acyl carrier protein + Carbon dioxide in the cytosol. 9-methyl-decanoyl-ACPmalonyl-[acyl-carrier-protein] C-acyltransferase (decarboxylating) (EC 2.3.1.41), encoded by GCWU000282_RS13305 and GCWU000282_RS13325.
- 11-methyl-3-oxo-dodecanoyl-ACP + proton + Nicotinamide adenine dinucleotide phosphate - reduced <=> 11-methyl-3-hydroxy-dodecanoyl-ACP + Nicotinamide adenine dinucleotide phosphate in the cytosol. 11-methyl-3-oxo-dodecanoyl-ACPNADP+ oxidoreductase (EC 1.1.1.100), encoded by GCWU000282_RS13310 or GCWU000282_RS05005 or GCWU000282_RS04570 or GCWU000282_RS12445.
- 11-methyl-3-hydroxy-dodecanoyl-ACP => 11-methyl-trans-dodec-2-enoyl-ACP + Water in the cytosol. 11-methyl-3-hydroxy-dodecanoyl-ACP hydro-lyase (EC 4.2.1.59), no gene assigned.
- 11-methyl-trans-dodec-2-enoyl-ACP + proton + Nicotinamide adenine dinucleotide - reduced => 11-methyl-dodecanoyl-ACP + Nicotinamide adenine dinucleotide in the cytosol. 11-methyl-trans-dodec-2-enoyl-ACPNAD+ oxidoreductase (A-specific) (EC 1.3.1.9), no gene assigned.
- 2-methylbutanoyl-ACP,2-methylbutyryl-ACP + proton + Malonyl-[acyl-carrier protein] => 4-methyl-3-oxo-hexanoyl-ACP + acyl carrier protein + Carbon dioxide in the cytosol. 4-methyl-3-oxo-hexanoyl-ACPmalonyl-[acyl-carrier-protein] C-acyltransferase (decarboxylating) (EC 2.3.1.41), encoded by GCWU000282_RS13325 and GCWU000282_RS13305.
- 4-methyl-3-oxo-hexanoyl-ACP + proton + Nicotinamide adenine dinucleotide phosphate - reduced <=> 4-methyl-3-hydroxy-hexanoyl-ACP + Nicotinamide adenine dinucleotide phosphate in the cytosol. 4-methyl-3-oxo-hexanoyl-ACPNADP+ oxidoreductase (EC 1.1.1.100), encoded by GCWU000282_RS05005 or GCWU000282_RS13310 or GCWU000282_RS04570 or GCWU000282_RS12445.
- 4-methyl-3-hydroxy-hexanoyl-ACP => 4-methyl-trans-hex-2-enoyl-ACP + Water in the cytosol. 4-methyl-3-hydroxy-hexanoyl-ACP hydro-lyase (EC 4.2.1.59), no gene assigned.
- 4-methyl-trans-hex-2-enoyl-ACP + proton + Nicotinamide adenine dinucleotide phosphate - reduced => 4-methyl-hexanoyl-ACP + Nicotinamide adenine dinucleotide phosphate in the cytosol. 4mthex2eACP[c][e]:nad[c]P+ oxidoreductase (A-specific) (EC 1.3.1.10), no gene assigned.
- 4-methyl-hexanoyl-ACP + proton + Malonyl-[acyl-carrier protein] => 6-methyl-3-oxo-octanoyl-ACP + acyl carrier protein + Carbon dioxide in the cytosol. 4-methyl-hexanoyl-ACPmalonyl-[acyl-carrier-protein] C-acyltransferase (decarboxylating) (EC 2.3.1.41), encoded by GCWU000282_RS13305 and GCWU000282_RS13325.
- 6-methyl-3-oxo-octanoyl-ACP + proton + Nicotinamide adenine dinucleotide phosphate - reduced <=> 6-methyl-3-hydroxy-octanoyl-ACP + Nicotinamide adenine dinucleotide phosphate in the cytosol. 6-methyl-3-oxo-octanoyl-ACPNADP+ oxidoreductase (EC 1.1.1.100), encoded by GCWU000282_RS12445 or GCWU000282_RS05005 or GCWU000282_RS13310 or GCWU000282_RS04570.
- 6-methyl-3-hydroxy-octanoyl-ACP => 6-methyl-trans-oct-2-enoyl-ACP + Water in the cytosol. 6-methyl-3-hydroxy-octanoyl-ACP hydro-lyase (EC 4.2.1.59), no gene assigned.
- 6-methyl-trans-oct-2-enoyl-ACP + proton + Nicotinamide adenine dinucleotide - reduced => 6-methyl-octanoyl-ACP + Nicotinamide adenine dinucleotide in the cytosol. 6-methyl-trans-oct-2-enoyl-ACPNAD+ oxidoreductase (A-specific) (EC 1.3.1.9), no gene assigned.
- 6-methyl-octanoyl-ACP + proton + Malonyl-[acyl-carrier protein] => 8-methyl-3-oxo-decanoyl-ACP + acyl carrier protein + Carbon dioxide in the cytosol. 6-methyl-octanoyl-ACPmalonyl-[acyl-carrier-protein] C-acyltransferase (decarboxylating) (EC 2.3.1.41), encoded by GCWU000282_RS13325 and GCWU000282_RS13305.
- 8-methyl-3-oxo-decanoyl-ACP + proton + Nicotinamide adenine dinucleotide phosphate - reduced <=> 8-methyl-3-hydroxy-decanoyl-ACP + Nicotinamide adenine dinucleotide phosphate in the cytosol. 8-methyl-3-oxo-decanoyl-ACPNADP+ oxidoreductase (EC 1.1.1.100), encoded by GCWU000282_RS12445 or GCWU000282_RS05005 or GCWU000282_RS13310 or GCWU000282_RS04570.
- 8-methyl-3-hydroxy-decanoyl-ACP => 8-methyl-trans-dec-2-enoyl-ACP + Water in the cytosol. 8-methyl-3-hydroxy-decanoyl-ACP hydro-lyase (EC 4.2.1.59), no gene assigned.
- 8-methyl-trans-dec-2-enoyl-ACP + proton + Nicotinamide adenine dinucleotide - reduced => 8-methyl-decanoyl-ACP + Nicotinamide adenine dinucleotide in the cytosol. 8-methyl-trans-dec-2-enoyl-ACPNAD+ oxidoreductase (A-specific) (EC 1.3.1.9), no gene assigned.
- 8-methyl-decanoyl-ACP + proton + Malonyl-[acyl-carrier protein] => 10-methyl-3-oxo-dodecanoyl-ACP + acyl carrier protein + Carbon dioxide in the cytosol. 8-methyl-decanoyl-ACPmalonyl-[acyl-carrier-protein] C-acyltransferase (decarboxylating) (EC 2.3.1.41), encoded by GCWU000282_RS13305 and GCWU000282_RS13325.
- 10-methyl-3-oxo-dodecanoyl-ACP + proton + Nicotinamide adenine dinucleotide phosphate - reduced <=> 10-methyl-3-hydroxy-dodecanoyl-ACP + Nicotinamide adenine dinucleotide phosphate in the cytosol. 10-methyl-3-oxo-dodecanoyl-ACPNADP+ oxidoreductase (EC 1.1.1.100), encoded by GCWU000282_RS12445 or GCWU000282_RS13310 or GCWU000282_RS04570 or GCWU000282_RS05005.
- 4-methyl-pentanoyl-ACP + proton + Malonyl-[acyl-carrier protein] => 6-methyl-3-oxo-heptanoyl-ACP + acyl carrier protein + Carbon dioxide in the cytosol. 4-methyl-pentanoyl-ACPmalonyl-[acyl-carrier-protein] C-acyltransferase (decarboxylating) (EC 2.3.1.41), encoded by GCWU000282_RS13305 and GCWU000282_RS13325.
- 6-methyl-3-oxo-heptanoyl-ACP + proton + Nicotinamide adenine dinucleotide phosphate - reduced <=> 6-methyl-3-hydroxy-heptanoyl-ACP + Nicotinamide adenine dinucleotide phosphate in the cytosol. 6-methyl-3-oxo-heptanoyl-ACPNADP+ oxidoreductase (EC 1.1.1.100), encoded by GCWU000282_RS12445 or GCWU000282_RS04570 or GCWU000282_RS13310 or GCWU000282_RS05005.
- Butyryl-ACP (n-C4:0ACP) + proton + Malonyl-[acyl-carrier protein] => 3-Oxohexanoyl-[acyl-carrier protein] + acyl carrier protein + Carbon dioxide in the cytosol. 3-oxoacyl-[acyl-carrier-protein] synthase (n-C6:0) (EC 2.3.1.41), encoded by GCWU000282_RS13325 and GCWU000282_RS13305.
- 3-Oxohexanoyl-[acyl-carrier protein] + proton + Nicotinamide adenine dinucleotide phosphate - reduced <=> (R)-3-Hydroxyhexanoyl-[acyl-carrier protein] + Nicotinamide adenine dinucleotide phosphate in the cytosol. 3-oxoacyl-[acyl-carrier-protein] reductase (n-C6:0) (EC 1.1.1.100), encoded by GCWU000282_RS04570 or GCWU000282_RS13310 or GCWU000282_RS05005 or GCWU000282_RS12445.
- 6-methyl-heptanoyl-ACP + proton + Malonyl-[acyl-carrier protein] => 8-methyl-3-oxo-nonanoyl-ACP + acyl carrier protein + Carbon dioxide in the cytosol. 6-methyl-heptanoyl-ACPmalonyl-[acyl-carrier-protein] C-acyltransferase (decarboxylating) (EC 2.3.1.41), encoded by GCWU000282_RS13305 and GCWU000282_RS13325.
- 8-methyl-3-oxo-nonanoyl-ACP + proton + Nicotinamide adenine dinucleotide phosphate - reduced <=> 8-methyl-3-hydroxy-nonanoyl-ACP + Nicotinamide adenine dinucleotide phosphate in the cytosol. 8-methyl-3-oxo-nonanoyl-ACPNADP+ oxidoreductase (EC 1.1.1.100), encoded by GCWU000282_RS12445 or GCWU000282_RS04570 or GCWU000282_RS13310 or GCWU000282_RS05005.
- proton + Hexanoyl-ACP (n-C6:0ACP) + Malonyl-[acyl-carrier protein] => 3-Oxooctanoyl-[acyl-carrier protein] + acyl carrier protein + Carbon dioxide in the cytosol. 3-oxoacyl-[acyl-carrier-protein] synthase (n-C8:0) (EC 2.3.1.41), encoded by GCWU000282_RS13325 and GCWU000282_RS13305.
- 3-Oxooctanoyl-[acyl-carrier protein] + proton + Nicotinamide adenine dinucleotide phosphate - reduced <=> (R)-3-Hydroxyoctanoyl-[acyl-carrier protein] + Nicotinamide adenine dinucleotide phosphate in the cytosol. 3-oxoacyl-[acyl-carrier-protein] reductase (n-C8:0) (EC 1.1.1.100), encoded by GCWU000282_RS04570 or GCWU000282_RS13310 or GCWU000282_RS05005 or GCWU000282_RS12445.
- 8-methyl-nonanoyl-ACP + proton + Malonyl-[acyl-carrier protein] => 10-methyl-3-oxo-undecanoyl-ACP + acyl carrier protein + Carbon dioxide in the cytosol. 8-methyl-nonanoyl-ACPmalonyl-[acyl-carrier-protein] C-acyltransferase (decarboxylating) (EC 2.3.1.41), encoded by GCWU000282_RS13325 and GCWU000282_RS13305.
- 10-methyl-3-oxo-undecanoyl-ACP + proton + Nicotinamide adenine dinucleotide phosphate - reduced <=> 10-methyl-3-hydroxy-undecanoyl-ACP + Nicotinamide adenine dinucleotide phosphate in the cytosol. 10-methyl-3-oxo-undecanoyl-ACPNADP+ oxidoreductase (EC 1.1.1.100), encoded by GCWU000282_RS12445 or GCWU000282_RS13310 or GCWU000282_RS04570 or GCWU000282_RS05005.
- Acetyl-ACP + proton + Malonyl-[acyl-carrier protein] => acyl carrier protein + Acetoacetyl-ACP + Carbon dioxide in the cytosol. beta-ketoacyl-ACP synthase (EC 2.3.1.41), encoded by GCWU000282_RS13325 and GCWU000282_RS13305.
- Acetoacetyl-ACP + proton + Nicotinamide adenine dinucleotide phosphate - reduced <=> (3R)-3-Hydroxyacyl-[acyl-carrier protein] + Nicotinamide adenine dinucleotide phosphate in the cytosol. 3-oxoacyl-[acyl-carrier-protein] reductase (n-C4:0) (EC 1.1.1.100), encoded by GCWU000282_RS12445 or GCWU000282_RS13310 or GCWU000282_RS05005 or GCWU000282_RS04570.

Genes: GCWU000282_RS12445, GCWU000282_RS04570, GCWU000282_RS13310, GCWU000282_RS05005, GCWU000282_RS13325, GCWU000282_RS13305, GCWU000282_RS04580, GCWU000282_RS05375, GCWU000282_RS02935, GCWU000282_RS06860